L-threonine biosynthesis in Bifidobacterium anseris

Class: Amino-acid biosynthesis. Proteins placed by automatic annotation (unreviewed entries).

Sub-pathway: L-threonine from L-aspartate
Step 1 of 5: aspartate kinase (EC 2.7.2.4). Genes: CGZ88_1252 (A0A2N5IXR4), CGZ88_1253 (A0A2N5IXS7)
  L-aspartate + ATP = 4-phospho-L-aspartate + ADP [RHEA:23776]
Step 2 of 5: aspartate-semialdehyde dehydrogenase (EC 1.2.1.11). Genes: asd (CGZ88_1254, A0A2N5IXT8)
  L-aspartate 4-semialdehyde + phosphate + NADP(+) = 4-phospho-L-aspartate + NADPH + H(+) [RHEA:24284]
Step 3 of 5: homoserine dehydrogenase (EC 1.1.1.3). Genes: CGZ88_1614 (A0A2N5IVV3)
  L-homoserine + NAD(+) = L-aspartate 4-semialdehyde + NADH + H(+) [RHEA:15757]
  L-homoserine + NADP(+) = L-aspartate 4-semialdehyde + NADPH + H(+) [RHEA:15761]
Step 4 of 5: homoserine kinase (EC 2.7.1.39). Genes: thrB (CGZ88_1613, A0A2N5IVW0)
  L-homoserine + ATP = O-phospho-L-homoserine + ADP + H(+) [RHEA:13985]
